Organism: Manihot esculenta
Source: MapMan bin assignment (MapMan store resource 540)

Calcium-dependent activator (3):
- LOC110621018 (calcineurin B-like protein 7)
- LOC110605547 (calcineurin B-like protein 4)
- LOC110608636 (calcineurin B-like protein 8)

Protein kinase (2):
- LOC110606416 (CBL-interacting serine/threonine-protein kinase 8)
- LOC110617425 (CBL-interacting serine/threonine-protein kinase 24)

Calcium-dependent regulatory protein (2):
LOC110602980, LOC110626429

MapMan bin: External stimuli response > salinity > SOS (Salt Overly Sensitive) signalling pathway > SOS3-SOS2 signalling
Identifier: 26.6.1.1
Parent bin: External stimuli response > salinity > SOS (Salt Overly Sensitive) signalling pathway
Child terms with annotated genes: External stimuli response > salinity > SOS (Salt Overly Sensitive) signalling pathway > SOS3-SOS2 signalling > calcium-dependent SOS2 activator (SOS3) (3); External stimuli response > salinity > SOS (Salt Overly Sensitive) signalling pathway > SOS3-SOS2 signalling > protein kinase (SOS2) (2); External stimuli response > salinity > SOS (Salt Overly Sensitive) signalling pathway > SOS3-SOS2 signalling > calcium-dependent regulatory protein (SCaBP8/CBL10) (2)
